One subsystem of EMBL GEMs Arthrobacter nitrophenolicus SJCon, a genome-scale metabolic model of Arthrobacter nitrophenolicus SJCon: 5 reactions and 3 genes.
The model file names no subsystems; reactions are grouped by the subsystem or pathway that their identifiers have in BiGG, VMH, KEGG or MetaCyc, so a group may be only a fragment of its pathway.

reaction | equation | compartment | EC | gene rule | PMID
Gamma glutamyltransferase | Reduced glutathione + H2O <=> Cys-Gly + L-Glutamate | extracellular space | 3.4.19, 3.4.19.13 | WP_035753658.1 | -
Imidazoleglycerol phosphate dehydratase | D-erythro-1-(Imidazol-4-yl)glycerol 3-phosphate + H+ => H2O + 3-(Imidazol-4-yl)-2-oxopropyl phosphate | cytosol | 4.2.1.19 | - | -
Imidazolonepropionase | H2O + 4-Imidazolone-5-propanoate => N-Formimidoyl-L-glutamate | cytosol | 3.5.2, 3.5.2.7 | WP_009359555.1 | -
L methionine S oxide reductase  trdrd | Reduced thioredoxin + L Methionine S oxide => H2O + L-Methionine + Oxidized thioredoxin | cytosol | 1.8.4.13, 1.8.4.14 | WP_009372909.1 | -
L methionine S oxide reductase  H2O2 | Hydrogen peroxide + L-Methionine => H2O + L Methionine S oxide | cytosol | - | WP_009372909.1 | -

Genes: WP_035753658.1, WP_009359555.1, WP_009372909.1

Subsystem: Amino acids and related molecules